Lipoprotein biosynthesis (diacylglyceryl transfer) in Rhodococcus triatomae

Class: Protein modification. Proteins placed by automatic annotation (unreviewed entries).

Member: phosphatidylglycerol--prolipoprotein diacylglyceryl transferase (EC 2.5.1.145). Genes: lgt (SAMN05444695_10296, A0A1G8CQW4)
  L-cysteinyl-[prolipoprotein] + a 1,2-diacyl-sn-glycero-3-phospho-(1'-sn-glycerol) = an S-1,2-diacyl-sn-glyceryl-L-cysteinyl-[prolipoprotein] + sn-glycerol 1-phosphate + H(+) [RHEA:56712]
